Maip1
Organism: Rattus norvegicus (translated from human by orthology)
Evidence: text mining, prediction, high-throughput screens or automatic expansion of pathway diagrams; not curated as such by hand
Identifier: Q6AY04
Protein name: m-AAA protease-interacting protein 1, mitochondrial

Text-mined or predicted regulation:
1. Transcription factors without a cited paper, each regulates transcription of Maip1: Cdx2 [ReMap, DoRothEA confidence D]